# Vancomycin resistance - Shewanella dokdonensis
KEGG pathway sdk01502
Organism: Shewanella dokdonensis (Prokaryotes > Bacteria > other Gammaproteobacteria > Shewanella)
Projected from a reference pathway through KEGG orthologs, so not all of it need apply to this organism.
Class: Human Diseases > Drug resistance: antimicrobial

Genes:
- KHX94_19275: D-alanine--D-alanine ligase [K01921; EC 6.3.2.4]
- alr (KHX94_06270): alanine racemase [K01775; EC 5.1.1.1]
- murF (KHX94_07435): UDP-N-acetylmuramoyl-tripeptide--D-alanyl-D-alanine ligase [K01929; EC 6.3.2.10]
- mraY (KHX94_07430): phospho-N-acetylmuramoyl-pentapeptide-transferase [K01000; EC 2.7.8.13]
- murG (KHX94_07415): undecaprenyldiphospho-muramoylpentapeptide beta-N-acetylglucosaminyltransferase [K02563; EC 2.4.1.227]
